Organism: Rhizophagus irregularis DAOM 181602=DAOM 197198. Proteins placed by automatic annotation (unreviewed entries).

Sub-pathway: (4-hydroxyphenyl)pyruvate from prephenate (NADP(+) route)
Step 1 of 1: prephenate dehydrogenase (NADP(+)) (EC 1.3.1.13). Genes: GLOIN_2v1495559 (U9TBU0)
  prephenate + NADP(+) = 3-(4-hydroxyphenyl)pyruvate + CO2 + NADPH [RHEA:21640]

Pathway: L-tyrosine biosynthesis (amino-acid biosynthesis) in Rhizophagus irregularis DAOM 181602=DAOM 197198.
